Viral life cycle - HIV-1 - Bacteriovorax stolpii
KEGG pathway bsto03250
Organism: Bacteriovorax stolpii (Prokaryotes > Bacteria > Bdellovibrionota > Bacteriovorax)
Genes are placed on KEGG's reference pathway by orthology. The organism may not use every step.
Class: Genetic Information Processing > Information processing in viruses

Genes:
* C0V70_03285: peptidyl-prolyl cis-trans isomerase [K03767; EC 5.2.1.8]
* C0V70_13155: peptidylprolyl isomerase A [K03767; EC 5.2.1.8]
